Pentose and glucuronate interconversion in Simiaoa sunii

Class: Carbohydrate metabolism. Proteins placed by automatic annotation (unreviewed entries).

Member: glucuronate isomerase (EC 5.3.1.12). Genes: uxaC (H9Q77_04355, A0A7G9FXS9)
  D-glucuronate = D-fructuronate [RHEA:13049]
  aldehydo-D-galacturonate = keto-D-tagaturonate [RHEA:27702]
Member: mannonate dehydratase (EC 4.2.1.8). Genes: uxuA (H9Q77_04160, A0A7G9FXQ4)
  D-mannonate = 2-dehydro-3-deoxy-D-gluconate + H2O [RHEA:20097]
